Lycopene biosynthesis in Picea sitchensis

Class: Carotenoid biosynthesis. Proteins placed by automatic annotation (unreviewed entries).

Member: 9,9'-di-cis-zeta-carotene desaturase (EC 1.3.5.6). Genes: B8LS02
  9,9'-di-cis-zeta-carotene + 2 a quinone = 7,7',9,9'-tetra-cis-lycopene + 2 a quinol [RHEA:30955]
